Proteasomal Pup-dependent pathway in Nocardia ignorata

Class: Protein degradation. Proteins placed by automatic annotation (unreviewed entries).

Other members. Genes: prcA (DFR75_101159, A0A4R6PQK7), prcB (DFR75_101160, A0A4R6PRJ6), pup (DFR75_101161, A0A4R6PS96), pafA (DFR75_101158, A0A4R6PSR1)
